# DNA replication - Caldinitratiruptor microaerophilus
KEGG pathway cmic03030
Organism: Caldinitratiruptor microaerophilus (Prokaryotes > Bacteria > Clostridia > Caldinitratiruptor)
Derived from the reference map by orthology, which does not show that the pathway is active here.
Class: Genetic Information Processing > Replication and repair

Genes:
* caldi_15160: DNA-directed DNA polymerase [K02337; EC 2.7.7.7]
* caldi_21420: DNA-directed DNA polymerase [K02337; EC 2.7.7.7]
* polC (caldi_04830): DNA polymerase III PolC-type [K03763; EC 2.7.7.7]
* caldi_30470: hypothetical protein [K02343; EC 2.7.7.7]
* holB (caldi_30740): DNA polymerase III subunit delta' [K02341; EC 2.7.7.7]
* caldi_29330: replicative DNA helicase [K02314; EC 5.6.2.3]
* caldi_29940: replicative DNA helicase [K02314; EC 5.6.2.3]
* caldi_24590: hypothetical protein [K02316; EC 2.7.7.101]
* caldi_29370: single-stranded DNA-binding protein [K03111]
* rnhA (caldi_24350): ribonuclease H [K03469; EC 3.1.26.4]
* caldi_16850: ribonuclease HII [K03470; EC 3.1.26.4]
* rnhB (caldi_20980): ribonuclease HII [K03470; EC 3.1.26.4]
* polA (caldi_21080): DNA polymerase I [K02335; EC 2.7.7.7]
* ligA (caldi_23430): DNA ligase [K01972; EC 6.5.1.2]
